Fatty acid beta-oxidation in Anser cygnoides

Class: Lipid metabolism. Proteins placed by automatic annotation (unreviewed entries).

Member: carnitine O-palmitoyltransferase (EC 2.3.1.21). Genes: ENSACDG00005004006.1 (A0A8B9DD00), ENSACDG00005015374.1 (A0A8B9EFA2)
  (R)-carnitine + hexadecanoyl-CoA = O-hexadecanoyl-(R)-carnitine + CoA [RHEA:12661]
Member: enoyl-CoA hydratase (EC 4.2.1.17); long-chain-3-hydroxyacyl-CoA dehydrogenase (EC 1.1.1.211). Genes: LOC136790573 (A0A8B9IKT0)
  a (3S)-3-hydroxyacyl-CoA = a (2E)-enoyl-CoA + H2O [RHEA:16105]
  a 4-saturated-(3S)-3-hydroxyacyl-CoA = a (3E)-enoyl-CoA + H2O [RHEA:20724]
  (3S)-hydroxyhexadecanoyl-CoA + NAD(+) = 3-oxohexadecanoyl-CoA + NADH + H(+) [RHEA:31159]
  (3S)-hydroxydecanoyl-CoA + NAD(+) = 3-oxodecanoyl-CoA + NADH + H(+) [RHEA:31187]
  (3S)-hydroxyhexadecanoyl-CoA = (2E)-hexadecenoyl-CoA + H2O [RHEA:31163]
  (3S)-hydroxyoctanoyl-CoA + NAD(+) = 3-oxooctanoyl-CoA + NADH + H(+) [RHEA:31195]
  (3S)-3-hydroxydodecanoyl-CoA = (2E)-dodecenoyl-CoA + H2O [RHEA:31075]
  (3S)-3-hydroxydodecanoyl-CoA + NAD(+) = 3-oxododecanoyl-CoA + NADH + H(+) [RHEA:31179]
  (3S)-hydroxytetradecanoyl-CoA + NAD(+) = 3-oxotetradecanoyl-CoA + NADH + H(+) [RHEA:31167]
  (3S)-hydroxyoctanoyl-CoA = (2E)-octenoyl-CoA + H2O [RHEA:31199]
  1'-[1,2-di-(9Z,12Z-octadecadienoyl)-sn-glycero-3-phospho]-3'-[1-(9Z,12Z-octadecadienoyl)-sn-glycero-3-phospho]-glycerol + (9Z)-octadecenoyl-CoA = 1'-[1,2-di-(9Z,12Z-octadecadienoyl)-sn-glycero-3-phospho]-3'-[1-(9Z,12Z-octadecadienoyl)-2-(9Z-octadecenoyl)-sn-glycero-3-phospho]-glycerol + CoA [RHEA:43676]
  1'-[1,2-di-(9Z,12Z-octadecadienoyl)-sn-glycero-3-phospho]-3'-[1-(9Z,12Z-octadecadienoyl)-sn-glycero-3-phospho]-glycerol + hexadecanoyl-CoA = 1'-[1,2-di-(9Z,12Z-octadecadienoyl)-sn-glycero-3-phospho]-3'-[1-(9Z,12Z-octadecadienoyl)-2-hexadecanoyl-sn-glycero-3-phospho]-glycerol + CoA [RHEA:43680]
  a long-chain (3S)-3-hydroxy fatty acyl-CoA + NAD(+) = a long-chain 3-oxo-fatty acyl-CoA + NADH + H(+) [RHEA:52656]
  1'-[1,2-di-(9Z,12Z-octadecadienoyl)-sn-glycero-3-phospho]-3'-[1-(9Z,12Z-octadecadienoyl)-sn-glycero-3-phospho]-glycerol + (9Z,12Z)-octadecadienoyl-CoA = 1',3'-bis-[1,2-di-(9Z,12Z-octadecadienoyl)-sn-glycero-3-phospho]-glycerol + CoA [RHEA:43672]
Member: enoyl-CoA hydratase (EC 4.2.1.17); long-chain-3-hydroxyacyl-CoA dehydrogenase (EC 1.1.1.211). Genes: LOC136790573 (A0A8B9IKT2)
  a (3S)-3-hydroxyacyl-CoA = a (2E)-enoyl-CoA + H2O [RHEA:16105]
  a 4-saturated-(3S)-3-hydroxyacyl-CoA = a (3E)-enoyl-CoA + H2O [RHEA:20724]
  (3S)-hydroxyhexadecanoyl-CoA + NAD(+) = 3-oxohexadecanoyl-CoA + NADH + H(+) [RHEA:31159]
  (3S)-hydroxydecanoyl-CoA + NAD(+) = 3-oxodecanoyl-CoA + NADH + H(+) [RHEA:31187]
  (3S)-hydroxyhexadecanoyl-CoA = (2E)-hexadecenoyl-CoA + H2O [RHEA:31163]
  (3S)-hydroxyoctanoyl-CoA + NAD(+) = 3-oxooctanoyl-CoA + NADH + H(+) [RHEA:31195]
  (3S)-hydroxytetradecanoyl-CoA + NAD(+) = 3-oxotetradecanoyl-CoA + NADH + H(+) [RHEA:31167]
  (3S)-3-hydroxydodecanoyl-CoA + NAD(+) = 3-oxododecanoyl-CoA + NADH + H(+) [RHEA:31179]
  (3S)-3-hydroxydodecanoyl-CoA = (2E)-dodecenoyl-CoA + H2O [RHEA:31075]
  (3S)-hydroxyoctanoyl-CoA = (2E)-octenoyl-CoA + H2O [RHEA:31199]
  1'-[1,2-di-(9Z,12Z-octadecadienoyl)-sn-glycero-3-phospho]-3'-[1-(9Z,12Z-octadecadienoyl)-sn-glycero-3-phospho]-glycerol + (9Z,12Z)-octadecadienoyl-CoA = 1',3'-bis-[1,2-di-(9Z,12Z-octadecadienoyl)-sn-glycero-3-phospho]-glycerol + CoA [RHEA:43672]
  1'-[1,2-di-(9Z,12Z-octadecadienoyl)-sn-glycero-3-phospho]-3'-[1-(9Z,12Z-octadecadienoyl)-sn-glycero-3-phospho]-glycerol + hexadecanoyl-CoA = 1'-[1,2-di-(9Z,12Z-octadecadienoyl)-sn-glycero-3-phospho]-3'-[1-(9Z,12Z-octadecadienoyl)-2-hexadecanoyl-sn-glycero-3-phospho]-glycerol + CoA [RHEA:43680]
  a long-chain (3S)-3-hydroxy fatty acyl-CoA + NAD(+) = a long-chain 3-oxo-fatty acyl-CoA + NADH + H(+) [RHEA:52656]
  1'-[1,2-di-(9Z,12Z-octadecadienoyl)-sn-glycero-3-phospho]-3'-[1-(9Z,12Z-octadecadienoyl)-sn-glycero-3-phospho]-glycerol + (9Z)-octadecenoyl-CoA = 1'-[1,2-di-(9Z,12Z-octadecadienoyl)-sn-glycero-3-phospho]-3'-[1-(9Z,12Z-octadecadienoyl)-2-(9Z-octadecenoyl)-sn-glycero-3-phospho]-glycerol + CoA [RHEA:43676]
Member: enoyl-CoA hydratase (EC 4.2.1.17); long-chain-3-hydroxyacyl-CoA dehydrogenase (EC 1.1.1.211). Genes: LOC136790573 (A0A8B9E1C7)
  a (3S)-3-hydroxyacyl-CoA = a (2E)-enoyl-CoA + H2O [RHEA:16105]
  a 4-saturated-(3S)-3-hydroxyacyl-CoA = a (3E)-enoyl-CoA + H2O [RHEA:20724]
  (3S)-hydroxyhexadecanoyl-CoA + NAD(+) = 3-oxohexadecanoyl-CoA + NADH + H(+) [RHEA:31159]
  (3S)-hydroxydecanoyl-CoA + NAD(+) = 3-oxodecanoyl-CoA + NADH + H(+) [RHEA:31187]
  (3S)-hydroxyoctanoyl-CoA + NAD(+) = 3-oxooctanoyl-CoA + NADH + H(+) [RHEA:31195]
  (3S)-hydroxyhexadecanoyl-CoA = (2E)-hexadecenoyl-CoA + H2O [RHEA:31163]
  (3S)-3-hydroxydodecanoyl-CoA = (2E)-dodecenoyl-CoA + H2O [RHEA:31075]
  (3S)-hydroxyoctanoyl-CoA = (2E)-octenoyl-CoA + H2O [RHEA:31199]
  (3S)-hydroxytetradecanoyl-CoA + NAD(+) = 3-oxotetradecanoyl-CoA + NADH + H(+) [RHEA:31167]
  (3S)-3-hydroxydodecanoyl-CoA + NAD(+) = 3-oxododecanoyl-CoA + NADH + H(+) [RHEA:31179]
  1'-[1,2-di-(9Z,12Z-octadecadienoyl)-sn-glycero-3-phospho]-3'-[1-(9Z,12Z-octadecadienoyl)-sn-glycero-3-phospho]-glycerol + (9Z)-octadecenoyl-CoA = 1'-[1,2-di-(9Z,12Z-octadecadienoyl)-sn-glycero-3-phospho]-3'-[1-(9Z,12Z-octadecadienoyl)-2-(9Z-octadecenoyl)-sn-glycero-3-phospho]-glycerol + CoA [RHEA:43676]
  1'-[1,2-di-(9Z,12Z-octadecadienoyl)-sn-glycero-3-phospho]-3'-[1-(9Z,12Z-octadecadienoyl)-sn-glycero-3-phospho]-glycerol + (9Z,12Z)-octadecadienoyl-CoA = 1',3'-bis-[1,2-di-(9Z,12Z-octadecadienoyl)-sn-glycero-3-phospho]-glycerol + CoA [RHEA:43672]
  1'-[1,2-di-(9Z,12Z-octadecadienoyl)-sn-glycero-3-phospho]-3'-[1-(9Z,12Z-octadecadienoyl)-sn-glycero-3-phospho]-glycerol + hexadecanoyl-CoA = 1'-[1,2-di-(9Z,12Z-octadecadienoyl)-sn-glycero-3-phospho]-3'-[1-(9Z,12Z-octadecadienoyl)-2-hexadecanoyl-sn-glycero-3-phospho]-glycerol + CoA [RHEA:43680]
  a long-chain (3S)-3-hydroxy fatty acyl-CoA + NAD(+) = a long-chain 3-oxo-fatty acyl-CoA + NADH + H(+) [RHEA:52656]
Member: enoyl-CoA hydratase (EC 4.2.1.17); long-chain-3-hydroxyacyl-CoA dehydrogenase (EC 1.1.1.211). Genes: LOC136790573 (A0A8B9E1U0)
  a (3S)-3-hydroxyacyl-CoA = a (2E)-enoyl-CoA + H2O [RHEA:16105]
  a 4-saturated-(3S)-3-hydroxyacyl-CoA = a (3E)-enoyl-CoA + H2O [RHEA:20724]
  (3S)-hydroxyhexadecanoyl-CoA + NAD(+) = 3-oxohexadecanoyl-CoA + NADH + H(+) [RHEA:31159]
  (3S)-hydroxydecanoyl-CoA + NAD(+) = 3-oxodecanoyl-CoA + NADH + H(+) [RHEA:31187]
  (3S)-hydroxyoctanoyl-CoA + NAD(+) = 3-oxooctanoyl-CoA + NADH + H(+) [RHEA:31195]
  (3S)-hydroxyhexadecanoyl-CoA = (2E)-hexadecenoyl-CoA + H2O [RHEA:31163]
  (3S)-3-hydroxydodecanoyl-CoA + NAD(+) = 3-oxododecanoyl-CoA + NADH + H(+) [RHEA:31179]
  (3S)-hydroxyoctanoyl-CoA = (2E)-octenoyl-CoA + H2O [RHEA:31199]
  (3S)-hydroxytetradecanoyl-CoA + NAD(+) = 3-oxotetradecanoyl-CoA + NADH + H(+) [RHEA:31167]
  (3S)-3-hydroxydodecanoyl-CoA = (2E)-dodecenoyl-CoA + H2O [RHEA:31075]
  a long-chain (3S)-3-hydroxy fatty acyl-CoA + NAD(+) = a long-chain 3-oxo-fatty acyl-CoA + NADH + H(+) [RHEA:52656]
  1'-[1,2-di-(9Z,12Z-octadecadienoyl)-sn-glycero-3-phospho]-3'-[1-(9Z,12Z-octadecadienoyl)-sn-glycero-3-phospho]-glycerol + hexadecanoyl-CoA = 1'-[1,2-di-(9Z,12Z-octadecadienoyl)-sn-glycero-3-phospho]-3'-[1-(9Z,12Z-octadecadienoyl)-2-hexadecanoyl-sn-glycero-3-phospho]-glycerol + CoA [RHEA:43680]
  1'-[1,2-di-(9Z,12Z-octadecadienoyl)-sn-glycero-3-phospho]-3'-[1-(9Z,12Z-octadecadienoyl)-sn-glycero-3-phospho]-glycerol + (9Z)-octadecenoyl-CoA = 1'-[1,2-di-(9Z,12Z-octadecadienoyl)-sn-glycero-3-phospho]-3'-[1-(9Z,12Z-octadecadienoyl)-2-(9Z-octadecenoyl)-sn-glycero-3-phospho]-glycerol + CoA [RHEA:43676]
  1'-[1,2-di-(9Z,12Z-octadecadienoyl)-sn-glycero-3-phospho]-3'-[1-(9Z,12Z-octadecadienoyl)-sn-glycero-3-phospho]-glycerol + (9Z,12Z)-octadecadienoyl-CoA = 1',3'-bis-[1,2-di-(9Z,12Z-octadecadienoyl)-sn-glycero-3-phospho]-glycerol + CoA [RHEA:43672]
Member: carnitine O-octanoyltransferase (EC 2.3.1.137). Genes: ENSACDG00005014177.1 (A0A8B9EEF8)
  octanoyl-CoA + (R)-carnitine = O-octanoyl-(R)-carnitine + CoA [RHEA:17177]
  4,8-dimethylnonanoyl-CoA + (R)-carnitine = O-4,8-dimethylnonanoyl-(R)-carnitine + CoA [RHEA:44860]
Member: 3-hydroxyacyl-CoA dehydrogenase (EC 1.1.1.35); enoyl-CoA hydratase (EC 4.2.1.17); Delta(3)-Delta(2)-enoyl-CoA isomerase (EC 5.3.3.8). Genes: EHHADH (A0A8B9DQ10)
  a (3S)-3-hydroxyacyl-CoA + NAD(+) = a 3-oxoacyl-CoA + NADH + H(+) [RHEA:22432]
  a 4-saturated-(3S)-3-hydroxyacyl-CoA = a (3E)-enoyl-CoA + H2O [RHEA:20724]
  a (3E)-enoyl-CoA = a 4-saturated (2E)-enoyl-CoA [RHEA:45228]
  a (3Z)-enoyl-CoA = a 4-saturated (2E)-enoyl-CoA [RHEA:45900]
  (3S)-hydroxyhexadecanoyl-CoA + NAD(+) = 3-oxohexadecanoyl-CoA + NADH + H(+) [RHEA:31159]
  (3S)-hydroxyhexanoyl-CoA = (2E)-hexenoyl-CoA + H2O [RHEA:30547]
  (3S)-hydroxydecanoyl-CoA = (2E)-decenoyl-CoA + H2O [RHEA:31191]
  (3S)-hydroxydecanoyl-CoA + NAD(+) = 3-oxodecanoyl-CoA + NADH + H(+) [RHEA:31187]
  (3E)-decenoyl-CoA = (2E)-decenoyl-CoA [RHEA:45752]
  (3E)-hexenoyl-CoA = (2E)-hexenoyl-CoA [RHEA:45736]
  (3S)-hydroxyhexadecanoyl-CoA = (2E)-hexadecenoyl-CoA + H2O [RHEA:31163]
  (3E,5Z)-tetradecadienoyl-CoA = (2E,5Z)-tetradecadienoyl-CoA [RHEA:47464]
  (3Z)-hexenoyl-CoA = (2E)-hexenoyl-CoA [RHEA:45748]
  (3E,5Z)-octadienoyl-CoA = (2E,5Z)-octadienoyl-CoA [RHEA:49932]
  (2S,3S)-3-hydroxy-2-methylbutanoyl-CoA = (2E)-2-methylbut-2-enoyl-CoA + H2O [RHEA:31119]
  (2E)-hexadecenedioyl-CoA + H2O = (3S)-hydroxyhexadecanedioyl-CoA [RHEA:40259]
  (3S)-hydroxyhexadecanedioyl-CoA + NAD(+) = 3-oxohexadecanedioyl-CoA + NADH + H(+) [RHEA:40267]
Member: 3-hydroxyacyl-CoA dehydrogenase (EC 1.1.1.35); enoyl-CoA hydratase (EC 4.2.1.17); Delta(3)-Delta(2)-enoyl-CoA isomerase (EC 5.3.3.8). Genes: EHHADH (A0A8B9DPH0)
  a (3S)-3-hydroxyacyl-CoA + NAD(+) = a 3-oxoacyl-CoA + NADH + H(+) [RHEA:22432]
  a 4-saturated-(3S)-3-hydroxyacyl-CoA = a (3E)-enoyl-CoA + H2O [RHEA:20724]
  a (3E)-enoyl-CoA = a 4-saturated (2E)-enoyl-CoA [RHEA:45228]
  a (3Z)-enoyl-CoA = a 4-saturated (2E)-enoyl-CoA [RHEA:45900]
  (3S)-hydroxyhexadecanoyl-CoA + NAD(+) = 3-oxohexadecanoyl-CoA + NADH + H(+) [RHEA:31159]
  (3S)-hydroxyhexanoyl-CoA = (2E)-hexenoyl-CoA + H2O [RHEA:30547]
  (3S)-hydroxydecanoyl-CoA = (2E)-decenoyl-CoA + H2O [RHEA:31191]
  (3S)-hydroxydecanoyl-CoA + NAD(+) = 3-oxodecanoyl-CoA + NADH + H(+) [RHEA:31187]
  (3E)-decenoyl-CoA = (2E)-decenoyl-CoA [RHEA:45752]
  (3E)-hexenoyl-CoA = (2E)-hexenoyl-CoA [RHEA:45736]
  (3S)-hydroxyhexadecanoyl-CoA = (2E)-hexadecenoyl-CoA + H2O [RHEA:31163]
  (3E,5Z)-tetradecadienoyl-CoA = (2E,5Z)-tetradecadienoyl-CoA [RHEA:47464]
  (3E,5Z)-octadienoyl-CoA = (2E,5Z)-octadienoyl-CoA [RHEA:49932]
  (3Z)-hexenoyl-CoA = (2E)-hexenoyl-CoA [RHEA:45748]
  (2S,3S)-3-hydroxy-2-methylbutanoyl-CoA = (2E)-2-methylbut-2-enoyl-CoA + H2O [RHEA:31119]
  (3S)-hydroxyhexadecanedioyl-CoA + NAD(+) = 3-oxohexadecanedioyl-CoA + NADH + H(+) [RHEA:40267]
  (2E)-hexadecenedioyl-CoA + H2O = (3S)-hydroxyhexadecanedioyl-CoA [RHEA:40259]
Member. Genes: ENSACDG00005017550.1 (A0A8B9IPT7)
  4,8-dimethylnonanoyl-CoA + (R)-carnitine = O-4,8-dimethylnonanoyl-(R)-carnitine + CoA [RHEA:44860]
Other members. Genes: HSD17B4 (A0A8B9DUB3)
